Transferases: transferring selenium-containing groups (EC 2.9) in the metabolic network rhea_KLEP7 of Klebsiella pneumoniae subsp. pneumoniae (strain ATCC 700721 / MGH 78578)

- L-seryl-tRNA(Sec) selenium transferase: L-seryl-tRNA(Sec) + selenophosphate <=> L-Selenocysteinyl-tRNA(Sec) + phosphate [generic compartment 1]. Genes: KPN78578_39010. EC 2.9.1.1
